Organism: Chlamydomonas reinhardtii
Source: MapMan bin assignment (MapMan 3, JGI v5.5)

Subgroup 1 (1):
CHLRE_12g532550v5

MapMan bin: protein > synthesis > ribosomal protein > eukaryotic > 60S subunit > L13A;protein
Parent bin: protein > synthesis > ribosomal protein > eukaryotic > 60S subunit
Child terms with annotated genes: protein > synthesis > ribosomal protein > eukaryotic > 60S subunit > L13A;protein > synthesis (1)
